Organism: Medicago truncatula
Source: MapMan bin assignment (PLAZA 5.0)

Genes assigned to this bin (1):
- Medtr1g046210

MapMan bin: Protein modification > glycosylation > N-linked glycosylation > complex N-glycan maturation > N-acetylglucosaminyltransferase (GnT-II)
Identifier: 18.1.1.6.6
Parent bin: Protein modification > glycosylation > N-linked glycosylation > complex N-glycan maturation
